Biotin metabolism in Blautia wexlerae ERR1022425
Subsystem of AGORA2 Blautia wexlerae ERR1022425, a genome-scale metabolic model of Blautia wexlerae ERR1022425, version 2.01. It holds 4 reactions and 9 genes.

reaction | equation | compartment | EC | gene rule | PMID
AMAOTr: adenosylmethionine-8-amino-7-oxononanoate transaminase | 8-Amino-7-oxononanoate + S-Adenosyl-L-methionine <=> S-Adenosyl-4-methylthio-2-oxobutanoate + 7,8-Diaminononanoate | cytosol | 2.6.1.62 | ERR1022425.contigs.RAST.CDS.1825 | -
DBTS: dethiobiotin synthase | ATP + Carbon dioxide + 7,8-Diaminononanoate => ADP + Dethiobiotin + 3 proton + hydrogenphosphate | cytosol | 6.3.3.3 | ERR1022425.contigs.RAST.CDS.1826 | -
BTS4: Biotin synthase | S-Adenosyl-L-methionine + Dethiobiotin + Sulfur => Biotin + 5-Deoxyadenosine + proton + L-methionine | cytosol | 2.8.1.6 | ERR1022425.contigs.RAST.CDS.1827 | -
BTNCLi: biotin-carboxyl-carrier-protein:carbon-dioxide ligase (ADP-forming) | Holocarboxylase (biotin covalent bound to Lys residue of apoC) + ATP + Bicarbonate => ADP + Carboxybiotin-carboxyl-carrier protein + proton + hydrogenphosphate | cytosol | - | unknown gene and (ERR1022425.contigs.RAST.CDS.1062 or ERR1022425.contigs.RAST.CDS.4044) and (ERR1022425.contigs.RAST.CDS.4042 or ERR1022425.contigs.RAST.CDS.1063) and (ERR1022425.contigs.RAST.CDS.2793 or ERR1022425.contigs.RAST.CDS.2127) | -